Organism: Rhodopirellula islandica. Proteins placed by automatic annotation (unreviewed entries).

Sub-pathway: L-leucine from 3-methyl-2-oxobutanoate
Step 1 of 4: 2-isopropylmalate synthase (EC 2.3.3.13). Genes: leuA (RISK_004803, A0A0J1EC17)
  3-methyl-2-oxobutanoate + acetyl-CoA + H2O = (2S)-2-isopropylmalate + CoA + H(+) [RHEA:21524]
Step 2 of 4: 3-isopropylmalate dehydratase (EC 4.2.1.33). Genes: leuD (RISK_003412, A0A0J1BCQ5), leuC (RISK_003413, A0A0J1EFS1)
  (2R,3S)-3-isopropylmalate = (2S)-2-isopropylmalate [RHEA:32287]
Step 3 of 4: 3-isopropylmalate dehydrogenase (EC 1.1.1.85). Genes: RISK_004140 (A0A0J1BB19), leuB (RISK_003445, A0A0J1BD34)
  (2R,3S)-3-isopropylmalate + NAD(+) = 4-methyl-2-oxopentanoate + CO2 + NADH [RHEA:32271]
Step 4 of 4: branched-chain-amino-acid transaminase (EC 2.6.1.42). Genes: ilvE (RISK_006270, A0A0J1B5J4)
  L-valine + 2-oxoglutarate = 3-methyl-2-oxobutanoate + L-glutamate [RHEA:24813]
  L-isoleucine + 2-oxoglutarate = (S)-3-methyl-2-oxopentanoate + L-glutamate [RHEA:24801]
  L-leucine + 2-oxoglutarate = 4-methyl-2-oxopentanoate + L-glutamate [RHEA:18321]

Pathway: L-leucine biosynthesis (amino-acid biosynthesis) in Rhodopirellula islandica.
